Clusters of the STRING functional association network
Organism: Xanthomonas translucens pv. undulosa

Mixed, incl. Bactofilin A/B, and ATP dependent DNA ligase domain: pdeM, AKK67048.1, AKK67049.1, AKK67050.1, AKK67051.1, AKK67052.1
DNA polymerase complex: dnaN, dnaX, AKK66792.1, AKK67128.1, AKK68943.1
Mixed, incl. Regulation of cell death, and Prokaryotic cytochrome b561: AKK67066.1, AKK67474.1, AKK67784.1, AKK68403.1, AKK68404.1, AKK68405.1, AKK68837.1
Mixed, incl. N-acetyltransferase activity, and Regulation of growth: AKK66297.1, AKK66355.1, AKK66357.1, AKK66358.1, AKK66362.1, AKK66363.1, AKK66794.1, AKK66795.1, AKK66902.1, AKK67287.1, vapC, AKK67912.1, AKK68220.1, AKK68221.1, AKK68267.1, AKK68268.1, AKK68269.1, AKK68546.1, AKK68829.1, rimI, AKK68949.1, AKK68951.1, AKK68953.1, AKK69221.1
Mixed, incl. GNAT domain, and Histone-like protein H-NS: AKK66902.1, AKK68220.1, AKK68221.1, rimI, AKK68949.1, AKK68951.1, AKK68953.1, AKK69221.1
Mixed, incl. Proteasome subunit, and Glutamate-cysteine ligase activity: AKK66297.1, AKK66362.1, AKK66363.1, AKK68267.1, AKK68268.1, AKK68269.1, AKK68546.1, AKK68829.1
Mixed, incl. PQQ biosynthesis, and Beta-propeller repeat: AKK66143.1, AKK66144.1, AKK66286.1, AKK66287.1, AKK66641.1, AKK66813.1, AKK66924.1, AKK66925.1, pqqE, pqqD, pqqC, pqqB, AKK66930.1, AKK66932.1, AKK67075.1, AKK67227.1, AKK67254.1, AKK67255.1, AKK68119.1, AKK68120.1, rlmJ, AKK68580.1, AKK69057.1, AKK69132.1, AKK69468.1, AKK69469.1
Mixed, incl. Major Facilitator Superfamily, and Hydrocarbon metabolic process: AKK66143.1, AKK66144.1, AKK66286.1, AKK66287.1, AKK66641.1, AKK66813.1, AKK67227.1, AKK67254.1, AKK67255.1, AKK68119.1, AKK68120.1, rlmJ, AKK69132.1
Mixed, incl. Sugar transporter, conserved site, and rRNA (adenine) methyltransferase activity: AKK66143.1, AKK66144.1, AKK66286.1, AKK66287.1, rlmJ, AKK69132.1
Mixed, incl. Hydrocarbon metabolic process, and Tetratricopeptide repeat: AKK66641.1, AKK66813.1, AKK67227.1, AKK68119.1, AKK68120.1
Mixed, incl. PQQ biosynthesis, and Pyrrolo-quinoline quinone repeat: AKK66924.1, AKK66925.1, pqqE, pqqD, pqqC, pqqB, AKK66930.1, AKK66932.1, AKK67075.1, AKK69057.1
PQQ biosynthesis: pqqE, pqqD, pqqC, pqqB, AKK67075.1
Mostly uncharacterized, incl. Lipocalin-like domain, and Glucose / Sorbosone dehydrogenase: AKK66093.1, AKK66094.1, AKK66095.1, AKK66096.1, AKK66273.1, AKK66274.1, AKK66307.1, AKK66308.1, AKK66365.1, AKK66383.1, AKK66433.1, AKK66586.1, AKK66587.1, AKK66588.1, AKK66589.1, AKK66626.1, AKK66627.1, AKK67208.1, AKK67992.1, msrP, msrQ, AKK68081.1, AKK68082.1, AKK68131.1, AKK68316.1, AKK68317.1, AKK68318.1, AKK68319.1, AKK69258.1, AKK69259.1, AKK69329.1, AKK69424.1, AKK69426.1
Mixed, incl. Lipocalin-like domain, and Glucose / Sorbosone dehydrogenase: AKK66273.1, AKK66274.1, AKK66307.1, AKK66308.1, AKK66365.1, AKK66586.1, AKK66587.1, AKK66588.1, AKK66589.1, AKK66626.1, AKK66627.1, AKK67208.1, msrP, msrQ, AKK68081.1, AKK68082.1, AKK69258.1, AKK69259.1, AKK69329.1
Mixed, incl. Lipocalin-like domain, and Glucose / Sorbosone dehydrogenase: AKK66273.1, AKK66274.1, AKK66307.1, AKK66308.1, AKK66365.1, AKK66586.1, AKK66587.1, AKK66588.1, AKK66589.1, msrP, msrQ, AKK69329.1
Mixed, incl. Lipocalin-like domain, and SGNH hydrolase-type esterase domain: AKK66307.1, AKK66308.1, AKK66365.1, AKK66586.1, AKK66587.1, AKK66588.1, AKK66589.1
Mixed, incl. HIT domain, and Ribbon-helix-helix: AKK66093.1, AKK66094.1, AKK66095.1, AKK66096.1, AKK66383.1, AKK68131.1
Mixed, incl. ThiF family, and TatD related DNase: AKK66844.1, AKK66845.1, AKK67492.1, AKK67493.1, AKK67494.1, AKK67495.1
Transposase activity, and Vitamin B6 biosynthetic process: AKK66001.1, pdxJ, AKK66003.1, AKK66005.1, AKK66023.1, AKK66494.1, AKK66516.1, AKK66604.1, AKK66876.1, AKK67390.1, AKK67522.1, AKK68105.1, AKK68295.1, AKK68378.1, AKK68391.1, AKK68392.1, pdxH, AKK68523.1, AKK68838.1, AKK69121.1, AKK69172.1, AKK69283.1, AKK69291.1, AKK69359.1, AKK69483.1
Transposase activity: AKK66023.1, AKK66494.1, AKK66516.1, AKK66604.1, AKK66876.1, AKK67390.1, AKK68105.1, AKK68295.1, AKK68378.1, AKK68523.1, AKK68838.1, AKK69121.1, AKK69172.1, AKK69283.1, AKK69359.1, AKK69483.1
Transposase sub-family, and Transposase activity: AKK66023.1, AKK66494.1, AKK66604.1, AKK66876.1, AKK67390.1, AKK68378.1, AKK68523.1, AKK69172.1, AKK69283.1, AKK69359.1
Mixed, incl. Damaged DNA binding, and LexA-like: dnaE2, AKK66803.1, AKK66804.1, lexA, radA, recN, hrcA, recX, recA, lexA-2, dinB
Mixed, incl. DNA recombination and repair protein RecA-like, ATP-binding domain, and LexA-like: radA, recN, hrcA, recX, recA, lexA-2
Vitamin B6 biosynthetic process, and Antibiotic resistance: pdxJ, AKK67522.1, AKK68391.1, AKK68392.1, pdxH
DNA integration, and Transposase activity: AKK66134.1, AKK66135.1, AKK66136.1, AKK66137.1, AKK66448.1, AKK66575.1, AKK66834.1, AKK66835.1, AKK66894.1, AKK66895.1, AKK67194.1, AKK67195.1, AKK67557.1, AKK67558.1, AKK67559.1, AKK67560.1, AKK67561.1, AKK67573.1, AKK67574.1, AKK67640.1, AKK67641.1, AKK67642.1, AKK67729.1, AKK67730.1, AKK67751.1, AKK67752.1, AKK67753.1, AKK67754.1, AKK67767.1, AKK67768.1, AKK68000.1, AKK68001.1, AKK68002.1, AKK68070.1, AKK68071.1, AKK68416.1, AKK68417.1, AKK68420.1, AKK68422.1, AKK68423.1, AKK68473.1, AKK68474.1, AKK68549.1, AKK68550.1, AKK68551.1, AKK68552.1, AKK69310.1, AKK69311.1, AKK69471.1, AKK69472.1
DNA integration, and Transposase activity: AKK66134.1, AKK66135.1, AKK66136.1, AKK66137.1, AKK66448.1, AKK66575.1, AKK66834.1, AKK66835.1, AKK66894.1, AKK66895.1, AKK67557.1, AKK67558.1, AKK67559.1, AKK67560.1, AKK67561.1, AKK67573.1, AKK67574.1, AKK67640.1, AKK67729.1, AKK67730.1, AKK67751.1, AKK67752.1, AKK67753.1, AKK67754.1, AKK67767.1, AKK67768.1, AKK68000.1, AKK68001.1, AKK68002.1, AKK68070.1, AKK68071.1, AKK68416.1, AKK68417.1, AKK68420.1, AKK68422.1, AKK68423.1, AKK68473.1, AKK68474.1, AKK68549.1, AKK68550.1, AKK68551.1, AKK68552.1, AKK69310.1, AKK69311.1
Mixed, incl. DNA integration, and Transposase: AKK66134.1, AKK66135.1, AKK66136.1, AKK66137.1, AKK66448.1, AKK66575.1, AKK66834.1, AKK66835.1, AKK67557.1, AKK67558.1, AKK67559.1, AKK67560.1, AKK67561.1, AKK67573.1, AKK67574.1, AKK67640.1, AKK67729.1, AKK67730.1, AKK67751.1, AKK67752.1, AKK67753.1, AKK67754.1, AKK67767.1, AKK67768.1, AKK68000.1, AKK68001.1, AKK68070.1, AKK68071.1, AKK68416.1, AKK68417.1, AKK68420.1, AKK68422.1, AKK68423.1, AKK68549.1, AKK68550.1, AKK68551.1, AKK68552.1, AKK69310.1, AKK69311.1
Mixed, incl. DNA integration, and Transposase: AKK66134.1, AKK66135.1, AKK66136.1, AKK66137.1, AKK66448.1, AKK66575.1, AKK66834.1, AKK66835.1, AKK67557.1, AKK67558.1, AKK67559.1, AKK67560.1, AKK67561.1, AKK67573.1, AKK67574.1, AKK67640.1, AKK67729.1, AKK67730.1, AKK67751.1, AKK67752.1, AKK67753.1, AKK67754.1, AKK67767.1, AKK67768.1, AKK68000.1, AKK68001.1, AKK68070.1, AKK68071.1, AKK68549.1, AKK68550.1, AKK68551.1, AKK68552.1, AKK69310.1, AKK69311.1
Mixed, incl. DNA integration, and Transposase: AKK66575.1, AKK66834.1, AKK66835.1, AKK67557.1, AKK67558.1, AKK67559.1, AKK67560.1, AKK67561.1, AKK67573.1, AKK67574.1, AKK67640.1, AKK67751.1, AKK67752.1, AKK67753.1, AKK67754.1, AKK67767.1, AKK67768.1, AKK68001.1, AKK68070.1, AKK68071.1, AKK68549.1, AKK68550.1, AKK68551.1, AKK68552.1, AKK69310.1, AKK69311.1
Mixed, incl. DNA integration, and Transposase IS3/IS911family: AKK66575.1, AKK66834.1, AKK66835.1, AKK67557.1, AKK67558.1, AKK67559.1, AKK67560.1, AKK67561.1, AKK67573.1, AKK67574.1, AKK67640.1, AKK67767.1, AKK67768.1, AKK68001.1, AKK68070.1, AKK68071.1, AKK69310.1, AKK69311.1
Mixed, incl. Transposase IS3/IS911family, and Transposase: AKK66575.1, AKK67557.1, AKK67558.1, AKK67573.1, AKK67574.1, AKK67640.1, AKK67767.1, AKK67768.1, AKK68001.1, AKK69310.1, AKK69311.1
Mixed, incl. DDE transposase retroviral integrase sub-family, and DDE transposase retroviral integrase sub-family: AKK67557.1, AKK67558.1, AKK67573.1, AKK67574.1, AKK69310.1, AKK69311.1
Transposase IS3/IS911family, and Transposase: AKK66575.1, AKK67640.1, AKK67767.1, AKK67768.1, AKK68001.1
impB/mucB/samB family, and LexA-like: dnaE2, AKK66803.1, AKK66804.1, lexA, dinB
Mixed, incl. 4-amino-4-deoxy-alpha-L-arabinopyranosyl undecaprenyl phosphate metabolic process, and Domain in cystathionine beta-synthase and other proteins.: AKK68416.1, AKK68417.1, AKK68420.1, AKK68422.1, AKK68423.1
Mixed, incl. L-methylmalonyl-CoA metabolic process: AKK66034.1, AKK66035.1, AKK66036.1, AKK66141.1, AKK66142.1
Mixed, incl. Inosine-uridine preferring nucleoside hydrolase, and Extracellular region: AKK66031.1, AKK66204.1, AKK66384.1, AKK66770.1, AKK66968.1, AKK66969.1, AKK67183.1, AKK67184.1, AKK67364.1, AKK67365.1, AKK69191.1
Inosine-uridine preferring nucleoside hydrolase, and Extracellular region: AKK66031.1, AKK66204.1, AKK67183.1, AKK67184.1, AKK69191.1
DDE transposase retroviral integrase sub-family, and Hemagglutinin repeat: AKK69446.1, AKK69447.1, AKK69448.1, AKK69449.1, AKK69450.1
Mixed, incl. Holliday junction resolvase complex, and Four-way junction helicase activity: AKK66904.1, AKK66905.1, ruvC, ruvA, kup, ruvB
